# Protein homeostasis > protein quality control > cytosolic  Hsp70 chaperone system > co-chaperone (Hsp40)

Organism: Gossypium hirsutum
Source: MapMan bin assignment (PLAZA 5.0)

Genes assigned to this bin (33):
Gohir.A12G042600, Gohir.A13G032700, Gohir.A04G090400, Gohir.A06G180700, Gohir.D13G030833, Gohir.A07G113600, Gohir.A01G227100, Gohir.A01G019700, Gohir.D11G081300, Gohir.D12G029700, Gohir.D05G011300, Gohir.D06G177800, Gohir.D05G161600, Gohir.D05G287500, Gohir.A11G076900, Gohir.A05G286400, Gohir.D07G117300, Gohir.A06G170000, Gohir.D06G187500, Gohir.D03G062200, Gohir.A09G100600, Gohir.A05G010500, Gohir.A06G047700, Gohir.D13G009800, Gohir.A02G109400,
Gohir.A13G009100, Gohir.A04G124400, Gohir.D09G100000, Gohir.A05G158900, Gohir.D04G130500, Gohir.D04G166500, Gohir.D01G216900, Gohir.D06G047700

Identifier: 19.1.5.2
Parent bin: Protein homeostasis > protein quality control > cytosolic  Hsp70 chaperone system
